Organism: Brachypodium distachyon
Source: MapMan bin assignment (PLAZA 5.0)

Genes assigned to this bin (6):
LOC100843249 LOC100829108 Bradi2g50380 LOC100836533 LOC100845336 LOC100842943

MapMan bin: Photosynthesis > CAM/C4 photosynthesis > phosphoenolpyruvate (PEP) carboxylase activity > PEP carboxylase
Identifier: 1.4.1.1
Parent bin: Photosynthesis > CAM/C4 photosynthesis > phosphoenolpyruvate (PEP) carboxylase activity
